CDP-diacylglycerol biosynthesis in Microbacterium oxydans

Class: Phospholipid metabolism. Proteins placed by automatic annotation (unreviewed entries).

Sub-pathway: CDP-diacylglycerol from sn-glycerol 3-phosphate
Step 3 of 3: phosphatidate cytidylyltransferase (EC 2.7.7.41). Genes: cdsA (RS83_03117, A0A0F0L4F4)
  a 1,2-diacyl-sn-glycero-3-phosphate + CTP + H(+) = a CDP-1,2-diacyl-sn-glycerol + diphosphate [RHEA:16229]
